L-methionine biosynthesis via salvage pathway in Aliarcobacter vitoriensis

Class: Amino-acid biosynthesis. Proteins placed by automatic annotation (unreviewed entries).

Other members. Genes: CRU91_06300 (A0A366MRQ7)
